# RNA biosynthesis > RNA polymerase II-dependent transcription > RNA polymerase-II assembly and nuclear import > nuclear import factor (GPN3)

Organism: Marchantia polymorpha
Source: MapMan bin assignment (PLAZA 5.0)

Genes assigned to this bin (1):
- Mapoly0043s0065

Identifier: 15.3.1.5
Parent bin: RNA biosynthesis > RNA polymerase II-dependent transcription > RNA polymerase-II assembly and nuclear import
